L-phenylalanine biosynthesis in Proteus mirabilis HI4320

Class: Amino-acid biosynthesis. Proteins placed by automatic annotation (unreviewed entries).

Sub-pathway: phenylpyruvate from prephenate
Step 1 of 1: prephenate dehydratase (EC 4.2.1.51); chorismate mutase (EC 5.4.99.5). Genes: pheA (PMI0390, B4EUX1)
  prephenate + H(+) = 3-phenylpyruvate + CO2 + H2O [RHEA:21648]
  chorismate = prephenate [RHEA:13897]
